Cysteine biosynthesis in Humisphaera borealis M1803

Genome GCF_015169395.1 (Planctomycetota); 7 of 8 orthologous groups present.

- CysN, Sulfate adenylyltransferase large subunit (COG2895; EC 2.7.7.4): IPV69_RS05090 (WP_206293835.1, 644 aa)
  sulfate + ATP + H(+) = adenosine 5'-phosphosulfate + diphosphate
- CysC, Adenylylsulfate kinase (COG0529; EC 2.7.1.25): IPV69_RS05090 (WP_206293835.1, 644 aa), IPV69_RS25155 (WP_206292484.1, 202 aa)
  adenosine 5'-phosphosulfate + ATP = 3'-phosphoadenylyl sulfate + ADP + H(+)
- CysH, Phosphoadenylyl sulfate (PAPS) reductase (COG0175; EC 1.8.4.8): IPV69_RS05085 (WP_261361990.1, 332 aa), IPV69_RS25140 (WP_206292481.1, 255 aa), IPV69_RS26775 (WP_206292800.1, 301 aa)
  [thioredoxin]-disulfide + sulfite + adenosine 3',5'-bisphosphate + 2 H(+) = [thioredoxin]-dithiol + 3'-phosphoadenylyl sulfate
- CysJ, Sulfite reductase alpha subunit (flavoprotein) (COG0369; EC 1.8.1.2): IPV69_RS25785 (WP_206292607.1, 541 aa)
  hydrogen sulfide + 3 NADP(+) + 3 H2O = sulfite + 3 NADPH + 4 H(+)
- CysI, Sulfite reductase beta subunit (hemoprotein) (COG0155; EC 1.8.1.2): IPV69_RS25500 (WP_206292550.1, 764 aa), IPV69_RS25780 (WP_206292606.1, 621 aa)
  hydrogen sulfide + 3 NADP(+) + 3 H2O = sulfite + 3 NADPH + 4 H(+)
- CysE, Serine acetyltransferase (COG1045; EC 2.3.1.30): IPV69_RS17000 (WP_206290903.1, 167 aa), IPV69_RS17010 (WP_206290906.1, 193 aa), IPV69_RS17015 (WP_206290908.1, 197 aa), IPV69_RS24445 (WP_206292348.1, 334 aa)
  L-serine + acetyl-CoA = O-acetyl-L-serine + CoA
- CysK, Cysteine synthase (COG0031; EC 2.5.1.47): IPV69_RS25160 (WP_206292485.1, 320 aa), IPV69_RS25180 (WP_206292489.1, 324 aa)
  O-acetyl-L-serine + hydrogen sulfide = L-cysteine + acetate
Not found in this genome: MET3 (COG2046)
